MapMan bin: Multi-process regulation > phosphatidylinositol and inositol phosphate system > biosynthesis > lyso-phosphatidylinositol acyltransferase (LPIAT)
Species: Elaeis guineensis
Database: MapMan bin assignment (PLAZA 5.0)
Identifier: 27.5.1.2
Parent bin: Multi-process regulation > phosphatidylinositol and inositol phosphate system > biosynthesis

Genes assigned to this bin (2):
- p5.00_sc00021_p0074
- p5.00_sc00070_p0099
